Ccnb1
Organism: Rattus norvegicus (translated from human by orthology)
Modification: phosphorylation

Substrates and sites (the sources may list a subunit or partner of the modifying enzyme):
1. Amph: Ser272 [HPRD, KEA, PhosphoSite, SIGNOR, phosphoELM; PMID 11113134]; Ser276 [HPRD, KEA, PhosphoSite, SIGNOR, phosphoELM; PMID 11113134]; Ser285 [HPRD, KEA, PhosphoSite, SIGNOR, phosphoELM; PMID 11113134, 17570479]
2. Arhgef2: Ser959 [PhosphoSite, SIGNOR; PMID 17488622]
3. Casp8: Ser389 [RLIMS-P, SIGNOR; PMID 20937773]
4. Cc2d1a: Ser209 [SIGNOR; PMID 20171170]
5. Clip1: Thr286 [SIGNOR; PMID 19687009]
6. Dnm1l: Ser585 [REACH, SIGNOR, Sparser; PMID 17301055, 20824657, 25479550, 27726420, 33028809]
7. ENSRNOP00000050029: Ser427 [SIGNOR; PMID 15037602]; Ser441 [SIGNOR; PMID 15037602]
8. Kat5: Ser86 [HPRD, KEA, SIGNOR; PMID 12468530, 18669648]; Ser90 [HPRD, KEA, SIGNOR; PMID 12468530, 18669648]
9. Lats1: Ser613 [SIGNOR; PMID 12372621]
10. NP+001099985: Ser179 [SIGNOR; PMID 35469017]
11. Nde1: Thr191 [PhosphoSite, SIGNOR; PMID 16682949]; Thr215 [HPRD, KEA, PhosphoSite, SIGNOR, Sparser, phosphoELM; PMID 12556484, 18669648, 20068231, 24093049, 16682949]; Thr228 [PhosphoSite, SIGNOR; PMID 16682949]; Thr243 [PhosphoSite, SIGNOR; PMID 16682949]; Thr246 [PhosphoSite, REACH, SIGNOR, Sparser; PMID 24093049, 29930206, 33390896, 16682949]; Ser282 [PhosphoSite, SIGNOR; PMID 16682949]
12. Ndufs2: Ser364 [PhosphoSite, SIGNOR; PMID 24746669]
13. Nme1: Ser120 [SIGNOR; PMID 18234856]
14. Npm1: Thr235 [SIGNOR; PMID 12058066]
15. Plec: Thr4542 [SIGNOR; PMID 19709076, 8626512]
16. Rgcc: Thr111 [SIGNOR; PMID 11687586]
17. Runx1: Ser21 [SIGNOR; PMID 21059642]
18. Sp1: Thr740 [REACH, SIGNOR; PMID 22266860, 20150555]
19. Sqstm1: Thr266 [SIGNOR; PMID 20974803]; Ser269 [SIGNOR; PMID 20974803]
20. Tp53bp1: Ser1678 [SIGNOR; PMID 30685087]
21. Tsc1: Thr417 [SIGNOR; PMID 14551205]; Ser584 [SIGNOR; PMID 14551205]; Thr1047 [SIGNOR; PMID 14551205]
22. Wee1: Ser123 [SIGNOR; PMID 23051732]
23. XP+001064937: Ser2247 [PhosphoSite, SIGNOR; PMID 27991932]; Ser2804 [PhosphoSite, SIGNOR; PMID 27991932]
24. XP+003753523: Ser534 [SIGNOR; PMID 19107194]
25. Yap1: Ser333 [SIGNOR; PMID 26933062]
26. Zc3hc1: Ser394 [SIGNOR; PMID 17389604]